Gut microbiome atlas model msp_0539: Ascorbate and aldarate metabolism
Organism: unclassified Roseburia (metagenomic species pangenome msp_0539)
6 reactions.
The model file names no subsystems; reactions are grouped by the subsystem or pathway that their identifiers have in BiGG, VMH, KEGG or MetaCyc, so a group may be only a fragment of its pathway.

1. GDPmannose 3,5-epimerase, EC 5.1.3.18
   GDP-mannose ⇌ GDP-L-galactose  (cytosol)

2. rxn07488, EC 5.1.3.-
   GDP-L-gulose ⇌ GDP-L-galactose  (cytosol)

3. L-Gulono-1,4-lactone lactonohydrolase, EC 3.1.1.17, 3.1.1.25
   H2O + L-Gulonolactone → H+ + Gulonate  (cytosol)

4. L-Dehydroascorbate lactonohydrolase, EC 3.1.1.17
   H2O + Dehydroascorbate → H+ + 2,3-Dioxo-L-gulonate  (cytosol)

5. rxn07487, EC 5.1.3.18
   GDP-mannose ⇌ GDP-L-gulose  (cytosol)

6. rxn07489, EC 3.1.3.-
   H2O + L-Galactose 1-phosphate → Phosphate + H+ + L-Galactose  (cytosol)